Organism: Homo sapiens
Evidence: text mining, prediction, high-throughput screens or automatic expansion of pathway diagrams; not curated as such by hand

Text-mined or predicted regulation:
Transcription factors without a cited paper, each regulates transcription of [this gene product]: ATF3, GABPA, NR3C1 [ENCODE-proximal]; CTCF, ETS1, HNF4A, MITF, SPI1 [PAZAR, DoRothEA confidence D]; E2F4 [ARACNe-GTEx, PAZAR, DoRothEA confidence D]; MYC [RegNetwork, TRED, DoRothEA confidence D]

Target: IDH3B
Identifier: O43837
Protein name: Isocitrate dehydrogenase [NAD] subunit beta, mitochondrial